MapMan bin: RNA processing > pre-RNA splicing > U12-type-intron-specific minor spliceosome > U11/U12 small nuclear ribonucleoprotein particle (snRNP) > RNA chaperone (U11/U12-31K)
Species: Physcomitrium patens
Database: MapMan bin assignment (MapMan store resource 542)
Identifier: 16.1.2.2.3
Parent bin: RNA processing > pre-RNA splicing > U12-type-intron-specific minor spliceosome > U11/U12 small nuclear ribonucleoprotein particle (snRNP)

Genes assigned to this bin (1):
- pp3c1_20040v3.1
